O-Antigen repeat unit biosynthesis - Hahella chejuensis
KEGG pathway hch00542
Organism: Hahella chejuensis (Prokaryotes > Bacteria > other Gammaproteobacteria > Hahella)
Projected from a reference pathway through KEGG orthologs, so not all of it need apply to this organism.
Class: Metabolism > Glycan biosynthesis and metabolism

## Genes
* HCH_02401: UDP-N-acetylmuramyl pentapeptide phosphotransferase/UDP-N-acetylglucosamine-1-phosphate transferase [K02851; EC 2.7.8.33, 2.7.8.35]
